One subsystem of EMBL GEMs Marivirga tractuosa DSM 4126, a genome-scale metabolic model of Marivirga tractuosa DSM 4126: 4 reactions and 8 genes.
The model file names no subsystems; reactions are grouped by the subsystem or pathway that their identifiers have in BiGG, VMH, KEGG or MetaCyc, so a group may be only a fragment of its pathway.

1. Glycerol-3-phosphate dehydrogenase (FAD), EC 1.1.99.5
   FAD + Glycerol 3-phosphate -> Dihydroxyacetone phosphate + FADH2  (cytosol)
   Genes: WP_013455871.1

2. Inositol 2-dehydrogenase, EC 1.1.1.18
   Myo-Inositol + NAD+ -> H+ + NADH + 2-Inosose  (cytosol)
   Genes: WP_013452998.1

3. 3-oxoacid CoA-transferase (Succinyl-CoA: acetoacetate), EC 2.8.3.5
   Acetoacetate + Succinyl-CoA -> Acetoacetyl-CoA + Succinate  (cytosol)
   Genes: WP_013452935.1 or WP_013452936.1 or WP_013454642.1 or (WP_013452935.1 and WP_013452936.1)

4. Fumarate reductase / succinate dehydrogenase (irreversible) (periplasmic, membrane potential dissipating)
   Menaquinone 8 [cytosol] + Succinate [cytosol] + 2 H+ [periplasm] -> Fumarate [cytosol] + 2 H+ [cytosol] + Menaquinol 8 [cytosol]
   Genes: WP_013455365.1 and WP_013455366.1 and WP_013455367.1

Subsystem: Central Metabolism